One subsystem of EMBL GEMs Nonomuraea jiangxiensis CGMCC 4 6533, a genome-scale metabolic model of Nonomuraea jiangxiensis CGMCC 4 6533: 3 reactions and 6 genes.
The model file names no subsystems; reactions are grouped by the subsystem or pathway that their identifiers have in BiGG, VMH, KEGG or MetaCyc, so a group may be only a fragment of its pathway.

reaction | equation | compartment | EC | gene rule | PMID
Alcohol dehydrogenase  glycerol  NADP | D-Glyceraldehyde + H+ + NADPH → Glycerol + NADP+ | cytosol | 1.1.1.72 | WP_090928669.1 or WP_090933216.1 | -
Dihydroxyacetone kinase | ATP + Dihydroxyacetone → ADP + Dihydroxyacetone phosphate + H+ | cytosol | 2.7.1.29 | WP_090938525.1 | -
D-Glyceraldehyde dehydrogenase | D-Glyceraldehyde + H2O + NAD+ → (R)-Glycerate + 2 H+ + NADH | cytosol | 1.2.1.3 | WP_090929521.1 or WP_090931621.1 or WP_090944750.1 | -

Subsystem: Glycerolipid metabolism